MapMan bin: Protein homeostasis > ubiquitin-proteasome system > ubiquitin-fold protein conjugation > ubiquitin conjugation (ubiquitylation) > ubiquitin-ligase E3 activities > RING-domain E3 ligase activities > E3 ubiquitin ligase (SINA)
Species: Spirodela polyrhiza
Database: MapMan bin assignment (MapMan store resource 545)
Identifier: 19.2.2.1.4.3.5
Parent bin: Protein homeostasis > ubiquitin-proteasome system > ubiquitin-fold protein conjugation > ubiquitin conjugation (ubiquitylation) > ubiquitin-ligase E3 activities > RING-domain E3 ligase activities

Genes assigned to this bin (5):
- spipo14g0027000
- spipo19g0028900
- spipo22g0004700
- spipo6g0038400
- spipo8g0050500
